# Protein translocation > chloroplast > outer envelope TOC translocation system > regulatory factor (Toc12)

Organism: Olea europaea
Source: MapMan bin assignment (PLAZA 5.0)

Genes assigned to this bin (2):
- Oeu004558.1
- Oeu018279.2

Identifier: 23.1.2.5
Parent bin: Protein translocation > chloroplast > outer envelope TOC translocation system
